Organism: Mus musculus (translated from human by orthology)
Evidence: text mining, prediction, high-throughput screens or automatic expansion of pathway diagrams; not curated as such by hand

Text-mined or predicted regulation:
Tal1 (T-cell acute lymphocytic leukemia protein 1 homolog) regulates transcription of [this gene product] [PAZAR, DoRothEA confidence D; PMID 21795385]
Transcription factors without a cited paper, each regulates transcription of [this gene product]: Cebpa, Ctcf, Egr1, Foxa1, Hnf4a, Mitf, Prdm14 [PAZAR, DoRothEA confidence D]; Hoxc11, Mafb, Pdx1, Six2 [ReMap, DoRothEA confidence D]; Sox2, Stat1 [JASPAR, PAZAR, DoRothEA confidence C]

Target: Elavl4
Identifier: Q61701
Protein name: ELAV-like protein 4